# Viral life cycle - HIV-1 - Vibrio tarriae
KEGG pathway vti03250
Organism: Vibrio tarriae (Prokaryotes > Bacteria > other Gammaproteobacteria > Vibrio)
Derived from the reference map by orthology, which does not show that the pathway is active here.
Only part of this genome's gene assignments is listed here.
Class: Genetic Information Processing > Information processing in viruses

Genes
- CEQ48_07480: peptidyl-prolyl cis-trans isomerase [K03767; EC 5.2.1.8]
